Carotenoid biosynthesis - Glacieibacterium megasporae
KEGG pathway pmea00906
Organism: Glacieibacterium megasporae (Prokaryotes > Bacteria > Alphaproteobacteria > Glacieibacterium)
Derived from the reference map by orthology, which does not show that the pathway is active here.
Class: Metabolism > Metabolism of terpenoids and polyketides

Lycopene biosynthesis, geranylgeranyl-PP => lycopene (module M00097, complete in this genome):
Step 1: Geranylgeranyl diphosphate => Prephytoene diphosphate. 2 Geranylgeranyl diphosphate <=> Diphosphate + Prephytoene diphosphate (R02065, EC 2.5.1.32). Catalysed by 15-cis-phytoene synthase: KTC28_14715, KTC28_14985.
Step 2: Prephytoene diphosphate => 15-cis-Phytoene. Prephytoene diphosphate <=> Diphosphate + 15-cis-Phytoene (R04218, EC 2.5.1.32). Catalysed by 15-cis-phytoene synthase: KTC28_14715, KTC28_14985.
Step 3: 15-cis-Phytoene => 15,9'-dicis-Phytofluene. Reaction R09653. No gene is listed for this step.
Step 4: 15,9'-dicis-Phytofluene => 9,15,9'-tricis-zeta-Carotene. Reaction R09654. No gene is listed for this step.
Step 5: 9,15,9'-tricis-zeta-Carotene => 9,9'-dicis-zeta-Carotene. Reaction R09655. No gene is listed for this step.
Step 6: 9,9'-dicis-zeta-Carotene => 7,9,9'-tricis-Neurosporene. Reaction R09656. No gene is listed for this step.
Step 7: 7,9,9'-tricis-Neurosporene => 7,9,7',9'-tetracis-Lycopene. Reaction R09658. No gene is listed for this step.
Step 8: 7,9,7',9'-tetracis-Lycopene => Lycopene. Reaction R07512. No gene is listed for this step.
Step 9: From the product of step 2: 15-cis-Phytoene => all-trans-Phytofluene. 15-cis-Phytoene + Acceptor <=> all-trans-Phytofluene + Reduced acceptor (R09692, EC 1.3.99.28, 1.3.99.29, 1.3.99.31). Catalysed by phytoene desaturase: KTC28_14720.
Step 10: all-trans-Phytofluene => all-trans-zeta-Carotene. all-trans-Phytofluene + Acceptor <=> all-trans-zeta-Carotene + Reduced acceptor (R04787, EC 1.3.99.28, 1.3.99.29, 1.3.99.31). Catalysed by phytoene desaturase: KTC28_14720.
Step 11: all-trans-zeta-Carotene => all-trans-Neurosporene. all-trans-zeta-Carotene + Reduced acceptor + Oxygen <=> all-trans-Neurosporene + 2 H2O + Acceptor (R04798, EC 1.3.99.26, 1.3.99.28, 1.3.99.31). Catalysed by phytoene desaturase: KTC28_14720.
Step 12: all-trans-Neurosporene => Lycopene. all-trans-Neurosporene + Reduced acceptor + Oxygen <=> Lycopene + Acceptor + 2 H2O (R04800, EC 1.3.99.26, 1.3.99.31). Catalysed by phytoene desaturase: KTC28_14720.

Spirilloxanthin biosynthesis, bacteria, lycopene => spirilloxanthin (module M01039, complete in this genome):
Step 1: Lycopene => 1-Hydroxy-1,2-dihydrolycopene. Lycopene + H2O <=> 1-Hydroxy-1,2-dihydrolycopene (R07519, EC 4.2.1.131). Catalysed by carotenoid 1,2-hydratase: KTC28_17035.
Step 2: 1-Hydroxy-1,2-dihydrolycopene => 3,4-Dehydrorhodopin. 1-Hydroxy-1,2-dihydrolycopene + Acceptor <=> 3,4-Dehydrorhodopin + Reduced acceptor (R07520, EC 1.3.99.27). Catalysed by 1-hydroxycarotenoid 3,4-desaturase: crtI (KTC28_17030).
Step 3: 3,4-Dehydrorhodopin => Anhydrorhodovibrin. 3,4-Dehydrorhodopin + S-Adenosyl-L-methionine <=> Anhydrorhodovibrin + S-Adenosyl-L-homocysteine (R07521, EC 2.1.1.210). Catalysed by demethylspheroidene O-methyltransferase: KTC28_17025.
Step 4: Anhydrorhodovibrin => Rhodovibrin. Anhydrorhodovibrin + H2O <=> Rhodovibrin (R07522, EC 4.2.1.131). Catalysed by carotenoid 1,2-hydratase: KTC28_17035.
Step 5: Rhodovibrin <=> Hydroxyspirilloxanthin (R07523, EC 1.3.99.27). Catalysed by 1-hydroxycarotenoid 3,4-desaturase: crtI.
Step 6: Hydroxyspirilloxanthin => Spirilloxanthin. Hydroxyspirilloxanthin + S-Adenosyl-L-methionine <=> Spirilloxanthin + S-Adenosyl-L-homocysteine (R07524, EC 2.1.1.210). Catalysed by demethylspheroidene O-methyltransferase: KTC28_17025.

Astaxanthin biosynthesis, beta-carotene => astaxanthin (module M01044, complete in this genome):
Step 1: beta-Carotene => Echinenone. beta-Carotene + 2 Reduced acceptor + 2 Oxygen <=> Echinenone + 2 Acceptor + 3 H2O (R05345, EC 1.14.99.63). Catalysed by beta-carotene/zeaxanthin 4-ketolase: KTC28_14705.
Step 2: Echinenone => Canthaxanthin. Echinenone + 2 Reduced acceptor + 2 Oxygen <=> Canthaxanthin + 2 Acceptor + 3 H2O (R07563, EC 1.14.99.63). Catalysed by beta-carotene/zeaxanthin 4-ketolase: KTC28_14705.
Step 3: Canthaxanthin => Phoenicoxanthin. Canthaxanthin + 2 Reduced ferredoxin + H+ + Oxygen <=> Phoenicoxanthin + 2 Oxidized ferredoxin + H2O (R07568, EC 1.14.15.24). Catalysed by beta-carotene 3-hydroxylase: KTC28_14710.
Step 4: Phoenicoxanthin => Astaxanthin. Phoenicoxanthin + 2 Reduced ferredoxin + H+ + Oxygen <=> Astaxanthin + 2 Oxidized ferredoxin + H2O (R07572, EC 1.14.15.24). Catalysed by beta-carotene 3-hydroxylase: KTC28_14710.

Zeaxanthin biosynthesis, lycopene => beta-carotene => zeaxanthin (module M01045, partly present):
Step 1: Lycopene => gamma-Carotene. Reaction R05341. No gene is listed for this step.
Step 2: gamma-Carotene => beta-Carotene. Reaction R03824. No gene is listed for this step.
Step 3: beta-Carotene => beta-Cryptoxanthin. beta-Carotene + 2 Reduced ferredoxin + H+ + Oxygen <=> beta-Cryptoxanthin + 2 Oxidized ferredoxin + H2O (R07558, EC 1.14.15.24). Catalysed by beta-carotene 3-hydroxylase: KTC28_14710.
Step 4: beta-Cryptoxanthin => Zeaxanthin. beta-Cryptoxanthin + 2 Reduced ferredoxin + H+ + Oxygen <=> Zeaxanthin + 2 Oxidized ferredoxin + H2O (R07559, EC 1.14.15.24). Catalysed by beta-carotene 3-hydroxylase: KTC28_14710.

Further reactions:
  gamma-Carotene => 1'-Hydroxy-gamma-carotene. gamma-Carotene + H2O <=> 1'-Hydroxy-gamma-carotene (R07516, EC 4.2.1.131). Catalysed by carotenoid 1,2-hydratase: KTC28_17035.
  1'-Hydroxy-1',2'-dihydro-beta,psi-caroten-4'-one => Thiothece-474. 1'-Hydroxy-1',2'-dihydro-beta,psi-caroten-4'-one + S-Adenosyl-L-methionine <=> Thiothece-474 + S-Adenosyl-L-homocysteine (R12753, EC 2.1.1.210). Catalysed by demethylspheroidene O-methyltransferase: KTC28_17025.
  alpha-Carotene => Zeinoxanthin. alpha-Carotene + 2 Reduced ferredoxin + H+ + Oxygen <=> Zeinoxanthin + 2 Oxidized ferredoxin + H2O (R07530, EC 1.14.15.24). Catalysed by beta-carotene 3-hydroxylase: KTC28_14710.
  Prephytoene diphosphate => 15-cis-Phytoene. Prephytoene diphosphate <=> all-trans-Phytoene + Diphosphate (R07270, EC 2.5.1.32). Catalysed by 15-cis-phytoene synthase: KTC28_14715, KTC28_14985.
  all-trans-Neurosporene => Chloroxanthin. all-trans-Neurosporene + H2O <=> Chloroxanthin (R07532, EC 4.2.1.131). Catalysed by carotenoid 1,2-hydratase: KTC28_17035.
  Chloroxanthin => 3,4-Dihydrospheroidene. Chloroxanthin + S-Adenosyl-L-methionine <=> 3,4-Dihydrospheroidene + S-Adenosyl-L-homocysteine (R07533, EC 2.1.1.210). Catalysed by demethylspheroidene O-methyltransferase: KTC28_17025.
  Chloroxanthin <=> Demethylspheroidene (R07534, EC 1.3.99.27). Catalysed by 1-hydroxycarotenoid 3,4-desaturase: crtI.
  Demethylspheroidene => Spheroidene. Demethylspheroidene + S-Adenosyl-L-methionine <=> Spheroidene + S-Adenosyl-L-homocysteine (R07535, EC 2.1.1.210). Catalysed by demethylspheroidene O-methyltransferase: KTC28_17025.
  Spheroidene => Hydroxyspheroidene. Spheroidene + H2O <=> Hydroxyspheroidene (R07536, EC 4.2.1.131). Catalysed by carotenoid 1,2-hydratase: KTC28_17035.
  Spheroidenone => Hydroxyspheroidenone. Spheroidenone + H2O <=> Hydroxyspheroidenone (R07539, EC 4.2.1.131). Catalysed by carotenoid 1,2-hydratase: KTC28_17035.
  1-Hydroxy-1,2-dihydrolycopene => 3,4-Dihydroanhydrorhodovibrin. 1-Hydroxy-1,2-dihydrolycopene + S-Adenosyl-L-methionine <=> 3,4-Dihydroanhydrorhodovibrin + S-Adenosyl-L-homocysteine (R07527, EC 2.1.1.210). Catalysed by demethylspheroidene O-methyltransferase: KTC28_17025.
  3,4-Dihydroanhydrorhodovibrin => 3',4'-Dihydrorhodovibrin. 3,4-Dihydroanhydrorhodovibrin + H2O <=> 3',4'-Dihydrorhodovibrin (R07528, EC 4.2.1.131). Catalysed by carotenoid 1,2-hydratase: KTC28_17035.
  3',4'-Dihydrorhodovibrin => 3,4,3',4'-Tetrahydrospirilloxanthin. 3',4'-Dihydrorhodovibrin + S-Adenosyl-L-methionine <=> 3,4,3',4'-Tetrahydrospirilloxanthin + S-Adenosyl-L-homocysteine (R07529, EC 2.1.1.210). Catalysed by demethylspheroidene O-methyltransferase: KTC28_17025.
  Chlorobactene => Hydroxychlorobactene. Chlorobactene + H2O <=> Hydroxychlorobactene (R07543, EC 4.2.1.131). Catalysed by carotenoid 1,2-hydratase: KTC28_17035.
  (3R,2'S)-Myxol 2'-alpha-L-fucoside => (3S,2'S)-4-Ketomyxol 2'-alpha-L-fucoside. (3R,2'S)-Myxol 2'-alpha-L-fucoside + 2 Reduced acceptor + 2 Oxygen <=> (3S,2'S)-4-Ketomyxol 2'-alpha-L-fucoside + 2 Acceptor + 3 H2O (R07557, EC 1.14.99.64). Catalysed by beta-carotene/zeaxanthin 4-ketolase: KTC28_14705.
  1'-Hydroxy-gamma-carotene <=> 1'-Hydroxytorulene (R07517, EC 1.14.99.-). Catalysed by 1-hydroxycarotenoid 3,4-desaturase: crtI.
  alpha-Cryptoxanthin => Lutein. alpha-Cryptoxanthin + 2 Reduced ferredoxin + H+ + Oxygen <=> Lutein + 2 Oxidized ferredoxin + H2O (R07851, EC 1.14.15.24). Catalysed by beta-carotene 3-hydroxylase: KTC28_14710.
  Echinenone => 3'-Hydroxyechinenone. Echinenone + 2 Reduced ferredoxin + H+ + Oxygen <=> 3'-Hydroxyechinenone + 2 Oxidized ferredoxin + H2O (R07561, EC 1.14.15.24). Catalysed by beta-carotene 3-hydroxylase: KTC28_14710.
  3'-Hydroxyechinenone => Phoenicoxanthin. 3'-Hydroxyechinenone + 2 Reduced acceptor + 2 Oxygen <=> Phoenicoxanthin + 2 Acceptor + 3 H2O (R07566, EC 1.14.99.64). Catalysed by beta-carotene/zeaxanthin 4-ketolase: KTC28_14705.
  3'-Hydroxyechinenone => Adonixanthin. 3'-Hydroxyechinenone + 2 Reduced ferredoxin + H+ + Oxygen <=> Adonixanthin + 2 Oxidized ferredoxin + H2O (R07569, EC 1.14.15.24). Catalysed by beta-carotene 3-hydroxylase: KTC28_14710.
  Adonixanthin => Astaxanthin. Adonixanthin + 2 Reduced acceptor + 2 Oxygen <=> Astaxanthin + 2 Acceptor + 3 H2O (R07573, EC 1.14.99.64). Catalysed by beta-carotene/zeaxanthin 4-ketolase: KTC28_14705.
  Echinenone => 3-Hydroxyechinenone. Echinenone + 2 Reduced ferredoxin + H+ + Oxygen <=> 3-Hydroxyechinenone + 2 Oxidized ferredoxin + H2O (R07562, EC 1.14.15.24). Catalysed by beta-carotene 3-hydroxylase: KTC28_14710.
  3-Hydroxyechinenone => Phoenicoxanthin. 3-Hydroxyechinenone + 2 Reduced acceptor + 2 Oxygen <=> Phoenicoxanthin + 2 Acceptor + 3 H2O (R07567, EC 1.14.99.63). Catalysed by beta-carotene/zeaxanthin 4-ketolase: KTC28_14705.
  3-Hydroxyechinenone => Adonixanthin. 3-Hydroxyechinenone + 2 Reduced ferredoxin + H+ + Oxygen <=> Adonixanthin + 2 Oxidized ferredoxin + H2O (R07570, EC 1.14.15.24). Catalysed by beta-carotene 3-hydroxylase: KTC28_14710.
  Zeaxanthin => Adonixanthin. Zeaxanthin + 2 Reduced acceptor + 2 Oxygen <=> Adonixanthin + 2 Acceptor + 3 H2O (R07571, EC 1.14.99.64). Catalysed by beta-carotene/zeaxanthin 4-ketolase: KTC28_14705.
  beta-Cryptoxanthin => 3'-Hydroxyechinenone. beta-Cryptoxanthin + 2 Reduced acceptor + 2 Oxygen <=> 3'-Hydroxyechinenone + 2 Acceptor + 3 H2O (R07564, EC 1.14.99.63). Catalysed by beta-carotene/zeaxanthin 4-ketolase: KTC28_14705.
  beta-Cryptoxanthin => 3-Hydroxyechinenone. beta-Cryptoxanthin + 2 Reduced acceptor + 2 Oxygen <=> 3-Hydroxyechinenone + 2 Acceptor + 3 H2O (R07565, EC 1.14.99.64). Catalysed by beta-carotene/zeaxanthin 4-ketolase: KTC28_14705.

Modules complete in this genome:
  Lycopene biosynthesis, geranylgeranyl-PP => lycopene (M00097)
  Spirilloxanthin biosynthesis, bacteria, lycopene => spirilloxanthin (M01039)
  Astaxanthin biosynthesis, beta-carotene => astaxanthin (M01044)
